157792.3 (emmamglass/ProbioticsAndWomensHealth): Arachidonic acid metabolism
Organism: Halopseudomonas xiamenensis
6 reactions and 2 genes.
The model file names no subsystems; reactions are grouped by the subsystem or pathway that their identifiers have in BiGG, VMH, KEGG or MetaCyc, so a group may be only a fragment of its pathway.
Gene identifiers with a prefix, such as tbh:Tbon_07320, appear to be sequence matches in KEGG and can belong to other species.

- 5,6-DHET -> 5,6-EET + H2O in the cytosol. 5,6-EET hydrolase (EC 3.3.2.10), encoded by tbh:Tbon_07320.
- 11,12-DHET -> 11,12-EET + H2O in the cytosol. 11,12-EET hydrolase (EC 3.3.2.10), encoded by tbh:Tbon_07320.
- 8,9-DHET -> 8,9-EET + H2O in the cytosol. 8,9-EET hydrolase (EC 3.3.2.10), encoded by tbh:Tbon_07320.
- 14,15-DHET -> 14,15-EET + H2O in the cytosol. 14,15-EET hydrolase (EC 3.3.2.10), encoded by tbh:Tbon_07320.
- 15(S)-HPETE + 2 GSH -> 15(S)-HETE + H2O + Oxidized glutathione in the cytosol. Glutathione: 15-HPETE oxidoreductase (EC 1.11.1.9), encoded by bfn:OI25_3867.
- 5(S)-HPETE + 2 GSH -> 5-HETE + H2O + Oxidized glutathione in the cytosol. Glutathione: 5-HPETE oxidoreductase (EC 1.11.1.9), encoded by bfn:OI25_3867.